RNA processing > pre-mRNA splicing > U12-type-intron-specific minor spliceosome
Gossypium hirsutum, MapMan bin assignment (PLAZA 5.0)

Identifier: 16.2.4
Parent bin: RNA processing > pre-mRNA splicing
Child terms with annotated genes: RNA processing > pre-mRNA splicing > U12-type-intron-specific minor spliceosome > U11 small nuclear ribonucleoprotein particle (snRNP) (6); RNA processing > pre-mRNA splicing > U12-type-intron-specific minor spliceosome > U11/U12 small nuclear ribonucleoprotein particle (snRNP) (23); RNA processing > pre-mRNA splicing > U12-type-intron-specific minor spliceosome > splicing factor (RBM48) (4)

RNA processing > pre-mRNA splicing > U12-type-intron-specific minor spliceosome > U11 small nuclear ribonucleoprotein particle (snRNP) (6):
- Gohir.A07G140500
- Gohir.A09G168800
- Gohir.A13G102800
- Gohir.D07G145800
- Gohir.D09G164500
- Gohir.D13G106000

RNA processing > pre-mRNA splicing > U12-type-intron-specific minor spliceosome > U11/U12 small nuclear ribonucleoprotein particle (snRNP) (23):
Gohir.1Z049315, Gohir.1Z049365, Gohir.1Z049638, Gohir.A01G232000, Gohir.A05G293201, Gohir.A07G233500, Gohir.A08G000020, Gohir.A11G200232, Gohir.A11G240400, Gohir.A11G330000, Gohir.A13G000800, Gohir.A13G030200, Gohir.D01G139700, Gohir.D01G148000, Gohir.D02G000300, Gohir.D04G192600, Gohir.D05G293901, Gohir.D05G294450, Gohir.D08G006900, Gohir.D08G275600, Gohir.D11G222700, Gohir.D11G249800, Gohir.D13G028200

RNA processing > pre-mRNA splicing > U12-type-intron-specific minor spliceosome > splicing factor (RBM48) (4):
- Gohir.D05G347832
- Gohir.A01G162200
- Gohir.D08G021700
- Gohir.D01G149500
